Coenzyme A biosynthesis in Mycobacterium dioxanotrophicus

Class: Cofactor biosynthesis. Proteins placed by automatic annotation (unreviewed entries).

Sub-pathway: CoA from (R)-pantothenate
Step 1 of 5: pantothenate kinase (EC 2.7.1.33). Genes: coaX (BTO20_04125, A0A1Y0BYB1), coaA (BTO20_08235, A0A1Y0C0C5)
  (R)-pantothenate + ATP = (R)-4'-phosphopantothenate + ADP + H(+) [RHEA:16373]
Step 3 of 5: phosphopantothenoylcysteine decarboxylase (EC 4.1.1.36); phosphopantothenate--cysteine ligase (CTP) (EC 6.3.2.5). Genes: coaBC (BTO20_18725, A0A1Y0C545)
  N-[(R)-4-phosphopantothenoyl]-L-cysteine + H(+) = (R)-4'-phosphopantetheine + CO2 [RHEA:16793]
  (R)-4'-phosphopantothenate + L-cysteine + CTP = N-[(R)-4-phosphopantothenoyl]-L-cysteine + CMP + diphosphate + H(+) [RHEA:19397]
Step 4 of 5: pantetheine-phosphate adenylyltransferase (EC 2.7.7.3). Genes: coaD (BTO20_23275, A0A1Y0C787)
  (R)-4'-phosphopantetheine + ATP + H(+) = 3'-dephospho-CoA + diphosphate [RHEA:19801]
Step 5 of 5: dephospho-CoA kinase (EC 2.7.1.24). Genes: coaE (BTO20_14325, A0A1Y0C333)
  3'-dephospho-CoA + ATP = ADP + CoA + H(+) [RHEA:18245]
